GMP biosynthesis in Rhodamnia argentea

Class: Purine metabolism. Proteins placed by automatic annotation (unreviewed entries).

Other members. Genes: LOC115746462 (A0A8B8PTI4)
